# Manes.16G134800 targets

Organism: Manihot esculenta
Source: PlantRegMap
Method: promoter motif matches that lie in conserved elements or pass the FunTFBS conservation filter

Targets with a functional binding site (FunTFBS) (10):
Manes.01G129900, Manes.01G182100, Manes.04G104500, Manes.05G012100, Manes.05G082300, Manes.07G114000, Manes.08G060800, Manes.09G043600, Manes.10G021600, Manes.11G135700

Targets with a motif in a conserved element (40):
Manes.01G040300, Manes.01G057100, Manes.01G252400, Manes.01G272100, Manes.02G006400, Manes.02G027900, Manes.02G047600, Manes.02G058300, Manes.02G152200, Manes.02G160900, Manes.03G039000, Manes.03G137600, Manes.04G033400, Manes.04G034600, Manes.05G029500, Manes.05G123400, Manes.05G175700, Manes.05G176800, Manes.08G035300, Manes.08G054900, Manes.08G078900, Manes.09G150200, Manes.10G090800, Manes.11G038000, Manes.11G132000,
Manes.11G137200, Manes.12G045100, Manes.12G110900, Manes.12G116000, Manes.14G014300, Manes.15G004500, Manes.15G053000, Manes.15G148800, Manes.17G017400, Manes.17G024700, Manes.17G024900, Manes.18G040300, Manes.S038500, Manes.S045200, Manes.S076400
